Caprolactam degradation - Sinomonas cyclohexanicum
KEGG pathway ccyc00930
Organism: Sinomonas cyclohexanicum (Prokaryotes > Bacteria > Actinomycetota > Sinomonas)
The steps and any description are KEGG's general ones. This genome's genes are matched to them by orthology.
Class: Metabolism > Xenobiotics biodegradation and metabolism

Reactions:
  Cyclohexanone => epsilon-Caprolactone. Cyclohexanone + Oxygen + NADPH + H+ <=> epsilon-Caprolactone + NADP+ + H2O (R02231, EC 1.14.13.22). Catalysed by cyclohexanone monooxygenase: SCMU_10760.
  Adipate semialdehyde => Adipate. Adipate semialdehyde + NADP+ + H2O <=> Adipate + NADPH + H+ (R05099, EC 1.2.1.4). Catalysed by NADP-dependent aldehyde dehydrogenase: SCMU_32610.
